One subsystem of Gut microbiome atlas model msp_0088, a genome-scale metabolic model of Butyricimonas sp. Marseille-P3923 (metagenomic species pangenome msp_0088): 44 reactions.
The model file names no subsystems; reactions are grouped by the subsystem or pathway that their identifiers have in BiGG, VMH, KEGG or MetaCyc, so a group may be only a fragment of its pathway.

1. Acetyl-CoA:carbon-dioxide ligase (ADP-forming), EC 6.4.1.2
   ATP + Acetyl-CoA + H2CO3 <=> ADP + Phosphate + H+ + Malonyl-CoA  (cytosol)

2. malonyl-ACP:[acyl-carrier-protein] transferase, EC 2.3.1.0, 2.3.1.39, 2.3.1.85, 2.3.1.86
   Malonyl-CoA + ACP <=> CoA + Malonyl-acyl-carrierprotein-  (cytosol)

3. Octanoyl-[acyl-carrier protein]:malonyl-[acyl-carrier-protein], EC 2.3.1.41, 2.3.1.85, 2.3.1.86, 2.3.1.179, 2.3.1.180
   H+ + Octanoyl-ACP + Malonyl-acyl-carrierprotein- => CO2 + 3-oxodecanoyl-acp + ACP  (cytosol)

4. (3R)-3-Hydroxydecanoyl-[acyl-carrier-protein]:NADP+ oxidoreductase, EC 1.1.1.100, 2.3.1.85, 2.3.1.86
   NADPH + H+ + 3-oxodecanoyl-acp => NADP + (R)-3-Hydroxydecanoyl-[acyl-carrier protein]  (cytosol)

5. (3R)-3-Hydroxybutanoyl-[acyl-carrier-protein] hydro-lyase, EC 2.3.1.85, 2.3.1.86, 4.2.1.58, 4.2.1.60, 4.2.1.61
   (R)-3-Hydroxydecanoyl-[acyl-carrier protein] <=> H2O + (2E)-Decenoyl-[acp]  (cytosol)

6. Decanoyl-[acyl-carrier protein]:malonyl-CoA, EC 1.3.1.9, 2.3.1.86
   NADH + H+ + (2E)-Decenoyl-[acp] => NAD + Decanoyl-ACP  (cytosol)

7. Decanoyl-[acyl-carrier protein]:malonyl-[acyl-carrier-protein], EC 2.3.1.41, 2.3.1.85, 2.3.1.86, 2.3.1.179, 2.3.1.180
   H+ + Decanoyl-ACP + Malonyl-acyl-carrierprotein- => CO2 + 3-oxododecanoyl-acp + ACP  (cytosol)

8. (3R)-3-Hydroxydodecanoyl-[acyl-carrier-protein]:NADP+ oxidoreductase, EC 1.1.1.100, 2.3.1.85, 2.3.1.86
   NADPH + H+ + 3-oxododecanoyl-acp => NADP + D-3-Hydroxydodecanoyl-[acp]  (cytosol)

9. (3R)-3-Hydroxybutanoyl-[acyl-carrier-protein] hydro-lyase, EC 2.3.1.85, 2.3.1.86, 4.2.1.58, 4.2.1.60, 4.2.1.61
   D-3-Hydroxydodecanoyl-[acp] <=> H2O + (2E)-Dodecenoyl-[acp]  (cytosol)

10. Dodecanoyl-[acyl-carrier protein]:malonyl-CoA, EC 1.3.1.9, 2.3.1.86
   NADH + H+ + (2E)-Dodecenoyl-[acp] => NAD + Dodecanoyl-ACP  (cytosol)

11. dodecanoyl-[acyl-carrier-protein]:malonyl-[acyl-carrier-protein], EC 2.3.1.41, 2.3.1.85, 2.3.1.86, 2.3.1.179, 2.3.1.180
   H+ + Dodecanoyl-ACP + Malonyl-acyl-carrierprotein- => CO2 + 3-oxotetradecanoyl-acp + ACP  (cytosol)

12. (3R)-3-Hydroxytetradecanoyl-[acyl-carrier-protein]:NADP+, EC 1.1.1.100, 2.3.1.85, 2.3.1.86
   NADPH + H+ + 3-oxotetradecanoyl-acp => NADP + HMA  (cytosol)

13. (3R)-3-Hydroxypalmitoyl-[acyl-carrier-protein] hydro-lyase, EC 2.3.1.85, 2.3.1.86, 4.2.1.61
   HMA <=> H2O + (2E)-Tetradecenoyl-[acp]  (cytosol)

14. Tetradecanoyl-[acyl-carrier protein]:malonyl-CoA, EC 1.3.1.9, 2.3.1.86
   NADH + H+ + (2E)-Tetradecenoyl-[acp] => NAD + Myristoyl-ACP  (cytosol)

15. Tetradecanoyl-[acyl-carrier protein]:malonyl-[acyl-carrier-protein], EC 2.3.1.41, 2.3.1.85, 2.3.1.86, 2.3.1.179, 2.3.1.180
   H+ + Myristoyl-ACP + Malonyl-acyl-carrierprotein- => CO2 + 3-oxohexadecanoyl-acp + ACP  (cytosol)

16. (3R)-3-Hydroxypalmitoyl-[acyl-carrier-protein]:NADP+ oxidoreductase, EC 1.1.1.100, 2.3.1.85, 2.3.1.86
   NADPH + H+ + 3-oxohexadecanoyl-acp => NADP + R-3-hydroxypalmitoyl-acyl-carrierprotein-  (cytosol)

17. (3R)-3-Hydroxypalmitoyl-[acyl-carrier-protein] hydro-lyase, EC 2.3.1.85, 2.3.1.86, 4.2.1.61
   R-3-hydroxypalmitoyl-acyl-carrierprotein- <=> H2O + (2E)-Hexadecenoyl-[acp]  (cytosol)

18. Hexadecanoyl-[acyl-carrier protein]:malonyl-CoA, EC 1.3.1.9, 2.3.1.86
   NADH + H+ + (2E)-Hexadecenoyl-[acp] => NAD + hexadecanoyl-acp  (cytosol)

19. Hexadecanoyl-[acyl-carrier protein:malonyl-CoA, EC 1.3.1.10, 2.3.1.85
   NADPH + H+ + (2E)-Hexadecenoyl-[acp] => NADP + hexadecanoyl-acp  (cytosol)

20. Tetradecanoyl-[acyl-carrier protein]:malonyl-CoA, EC 1.3.1.10, 2.3.1.85
   NADPH + H+ + (2E)-Tetradecenoyl-[acp] => NADP + Myristoyl-ACP  (cytosol)

21. Dodecanoyl-[acyl-carrier-protein] hydrolase, EC 3.1.2.21, 3.1.2.14
   H2O + Dodecanoyl-ACP => H+ + ddca + ACP  (cytosol)

22. Dodecanoyl-[acyl-carrier protein]: malonyl-CoA, EC 1.3.1.10, 2.3.1.85
   NADPH + H+ + (2E)-Dodecenoyl-[acp] => NADP + Dodecanoyl-ACP  (cytosol)

23. fatty-acyl-ACP hydrolase, EC 3.1.2.14, 3.1.2.-
   H2O + Decanoyl-ACP => H+ + Decanoate + ACP  (cytosol)

24. Decanoyl-[acyl-carrier protein]:malonyl-CoA, EC 1.3.1.10, 2.3.1.85
   NADPH + H+ + (2E)-Decenoyl-[acp] => NADP + Decanoyl-ACP  (cytosol)

25. butyryl-[acyl-carrier protein]:malonyl-[acyl-carrier-protein], EC 2.3.1.41, 2.3.1.85, 2.3.1.86, 2.3.1.179, 2.3.1.180
   H+ + Butyryl-ACP + Malonyl-acyl-carrierprotein- => CO2 + 3-Oxohexanoyl-[acp] + ACP  (cytosol)

26. (3R)-3-Hydroxyhexanoyl-[acyl-carrier-protein]:NADP+ oxidoreductase, EC 1.1.1.100, 2.3.1.85, 2.3.1.86
   NADPH + H+ + 3-Oxohexanoyl-[acp] => NADP + D-3-Hydroxyhexanoyl-[acp]  (cytosol)

27. (3R)-3-Hydroxybutanoyl-[acyl-carrier-protein] hydro-lyase, EC 2.3.1.85, 2.3.1.86, 4.2.1.58
   D-3-Hydroxyhexanoyl-[acp] <=> H2O + (2E)-Hexenoyl-[acp]  (cytosol)

28. Hexanoyl-[acyl-carrier protein]:malonyl-CoA, EC 1.3.1.9, 2.3.1.86
   NADH + H+ + (2E)-Hexenoyl-[acp] => NAD + Hexanoyl-ACP  (cytosol)

29. hexanoyl-[acyl-carrier protein]:malonyl-[acyl-carrier-protein], EC 2.3.1.41, 2.3.1.85, 2.3.1.86, 2.3.1.179, 2.3.1.180
   H+ + Hexanoyl-ACP + Malonyl-acyl-carrierprotein- => CO2 + 3-oxooctanoyl-acp + ACP  (cytosol)

30. (3R)-3-Hydroxyoctanoyl-[acyl-carrier-protein]:NADP+ oxidoreductase, EC 1.1.1.100, 2.3.1.85, 2.3.1.86
   NADPH + H+ + 3-oxooctanoyl-acp => NADP + (R)-3-Hydroxyoctanoyl-[acyl-carrier protein]  (cytosol)

31. (3R)-3-Hydroxybutanoyl-[acyl-carrier-protein] hydro-lyase, EC 2.3.1.85, 2.3.1.86, 4.2.1.58, 4.2.1.59, 4.2.1.61
   (R)-3-Hydroxyoctanoyl-[acyl-carrier protein] <=> H2O + (2E)-Octenoyl-[acp]  (cytosol)

32. Octanoyl-[acyl-carrier protein]:malonyl-CoA, EC 1.3.1.9, 2.3.1.86
   NADH + H+ + (2E)-Octenoyl-[acp] => NAD + Octanoyl-ACP  (cytosol)

33. fatty-acyl-ACP hydrolase, EC 3.1.2.14, 3.1.2.-
   H2O + Octanoyl-ACP => H+ + octanoate + ACP  (cytosol)

34. Octanoyl-[acyl-carrier protein]:malonyl-CoA, EC 1.3.1.10, 2.3.1.85
   NADPH + H+ + (2E)-Octenoyl-[acp] => NADP + Octanoyl-ACP  (cytosol)

35. Hexanoyl-[acyl-carrier protein]:oxoacyl- and enoyl-reducing and, EC 1.3.1.10, 2.3.1.85
   NADPH + H+ + (2E)-Hexenoyl-[acp] => NADP + Hexanoyl-ACP  (cytosol)

36. Acyl-[acyl-carrier-protein]:malonyl-[acyl-carrier-protein], EC 2.3.1.41, 2.3.1.85, 2.3.1.86, 2.3.1.179, 2.3.1.180
   H+ + Malonyl-acyl-carrierprotein- + Acetyl-ACP => CO2 + Acetoacetyl-ACP + ACP  (cytosol)

37. (3R)-3-Hydroxybutanoyl-[acyl-carrier protein]:NADP+ oxidoreductase, EC 1.1.1.100, 2.3.1.85, 2.3.1.86
   NADP + (R)-3-Hydroxybutanoyl-[acyl-carrier protein] <=> NADPH + H+ + Acetoacetyl-ACP  (cytosol)

38. Palmitate:CoA ligase (AMP-forming), EC 6.2.1.3
   ATP + CoA + H+ + Palmitate => PPi + AMP + Palmitoyl-CoA  (cytosol)

39. (3R)-3-Hydroxybutanoyl-[acyl-carrier-protein] hydro-lyase, EC 4.2.1.58
   (R)-3-Hydroxybutanoyl-[acyl-carrier protein] <=> H2O + But-2-enoyl-[acyl-carrier protein]  (cytosol)

40. Butyryl-[acyl-carrier protein]:malonyl-CoA, EC 1.3.1.9, 2.3.1.86
   NADH + H+ + But-2-enoyl-[acyl-carrier protein] => NAD + Butyryl-ACP  (cytosol)

41. Butyryl-[acyl-carrier protein]:malonyl-CoA, EC 1.3.1.10
   NADPH + H+ + But-2-enoyl-[acyl-carrier protein] => NADP + Butyryl-ACP  (cytosol)

42. 3oxoacyl-acp reductase (c18:0), EC 1.1.1.100
   NADPH + H+ + 3-Oxostearoyl-[acp] => NADP + 3-Hydroxystearoyl-[acp]  (cytosol)

43. 3hydroxyacyl-acp dehydratase (c18:0), EC 4.2.1.-
   H2O + (2E)-Octadecenoyl-[acp] => 3-Hydroxystearoyl-[acp]  (cytosol)

44. rxn07579, EC 1.3.1.-
   NADH + H+ + (2E)-Octadecenoyl-[acp] => NAD + Stearoyl-[acyl-carrier protein]  (cytosol)

Subsystem: Fatty acid biosynthesis